Organism: Allofrancisella frigidaquae. Proteins placed by automatic annotation (unreviewed entries).

Sub-pathway: 7,8-diaminononanoate from 8-amino-7-oxononanoate (SAM route)
Step 1 of 1: adenosylmethionine--8-amino-7-oxononanoate transaminase (EC 2.6.1.62). Genes: bioA (E3E15_04450, A0A6M3HVV3)
  (8S)-8-amino-7-oxononanoate + S-adenosyl-L-methionine = S-adenosyl-4-methylsulfanyl-2-oxobutanoate + (7R,8S)-7,8-diammoniononanoate [RHEA:16861]

Sub-pathway: biotin from 7,8-diaminononanoate
Step 1 of 2: dethiobiotin synthase (EC 6.3.3.3). Genes: bioD (E3E15_04470, A0A6M3HX30)
  (7R,8S)-7,8-diammoniononanoate + CO2 + ATP = (4R,5S)-dethiobiotin + ADP + phosphate + 3 H(+) [RHEA:15805]
Step 2 of 2: biotin synthase (EC 2.8.1.6). Genes: bioB (E3E15_04455, A0A6M3HTV5)
  (4R,5S)-dethiobiotin + (sulfur carrier)-SH + 2 reduced [2Fe-2S]-[ferredoxin] + 2 S-adenosyl-L-methionine = (sulfur carrier)-H + biotin + 2 5'-deoxyadenosine + 2 L-methionine + 2 oxidized [2Fe-2S]-[ferredoxin] [RHEA:22060]

Pathway: biotin biosynthesis (cofactor biosynthesis) in Allofrancisella frigidaquae.
